# DNA damage response > DNA damage sensing and signalling > DNA damage checkpoint activation > ATR-ATRIP DNA damage sensor complex

Organism: Petunia axillaris
Source: MapMan bin assignment (PLAZA 5.0)

DNA damage response > DNA damage sensing and signalling > DNA damage checkpoint activation > ATR-ATRIP DNA damage sensor complex > kinase component ATR (1):
Peaxi162Scf00362g00442

DNA damage response > DNA damage sensing and signalling > DNA damage checkpoint activation > ATR-ATRIP DNA damage sensor complex > kinase co-activator component ATRIP (1):
Peaxi162Scf00879g00021

Identifier: 14.1.3.1
Parent bin: DNA damage response > DNA damage sensing and signalling > DNA damage checkpoint activation
Child terms with annotated genes: DNA damage response > DNA damage sensing and signalling > DNA damage checkpoint activation > ATR-ATRIP DNA damage sensor complex > kinase component ATR (1); DNA damage response > DNA damage sensing and signalling > DNA damage checkpoint activation > ATR-ATRIP DNA damage sensor complex > kinase co-activator component ATRIP (1)
